One subsystem of EMBL GEMs Moorea producens PAL 8 15 08 1, a genome-scale metabolic model of Moorea producens PAL 8 15 08 1: 12 reactions and 7 genes.
The model file names no subsystems; reactions are grouped by the subsystem or pathway that their identifiers have in BiGG, VMH, KEGG or MetaCyc, so a group may be only a fragment of its pathway.

1. N-Acetylneuraminate pyruvate-lyase, EC 2.5.1.56
   N-Acetyl-D-mannosamine + H2O + Phosphoenolpyruvate -> N-Acetylneuraminate + Phosphate  (cytosol)
   Genes: WP_070396355.1

2. Murein D,D-carboxypeptidase (murein5p3p) (periplasm), EC 3.4.16.4
   H2O + Two linked disacharide pentapeptide and tripeptide murein units (uncrosslinked, middle of chain) -> D-Alanine + Two linked disacharide tetrapeptide and tripeptide murein units (uncrosslinked, middle of chain)  (periplasm)
   Genes: WP_070390916.1 or WP_070391020.1 or WP_070393968.1

3. Murein polymerizing transglycosylase
   2 Undecaprenyl-diphospho-N-acetylmuramoyl-(N-acetylglucosamine)-L-ala-D-glu-meso-2,6-diaminopimeloyl-D-ala-D-ala [cytosol] -> 2 H+ [cytosol] + 2 Undecaprenyl diphosphate [cytosol] + Two linked disacharide pentapeptide murein units (uncrosslinked, middle of chain) [periplasm]
   Genes: WP_070394591.1 or WP_083305423.1

4. Murein crosslinking transpeptidase 1A:(A2pm->D-ala) (periplasm)
   Two linked disacharide pentapeptide murein units (uncrosslinked, middle of chain) -> D-Alanine + Two disacharide linked murein units, pentapeptide crosslinked tetrapeptide (A2pm->D-ala) (middle of chain)  (periplasm)
   Genes: WP_070392290.1

5. Murein D,D-carboxypeptidase (murein5px4p) (periplasm), EC 3.4.16.4
   H2O + Two disacharide linked murein units, pentapeptide crosslinked tetrapeptide (A2pm->D-ala) (middle of chain) -> D-Alanine + Two disacharide linked murein units, tetrapeptide corsslinked tetrapeptide (A2pm->D-ala) (middle of chain)  (periplasm)
   Genes: WP_070390916.1 or WP_070391020.1 or WP_070393968.1

6. Murein crosslinking transpeptidase 1B:(A2pm->A2pm) (periplasm)
   Two linked disacharide pentapeptide murein units (uncrosslinked, middle of chain) -> D-Alanyl-D-alanine + Two disacharide linked murein units, pentapeptide corsslinked tripeptide (A2pm->A2pm) (middle of chain)  (periplasm)
   Genes: WP_070392290.1

7. Murein L,D-carboxypeptidase (murein5px3p) (periplasm), EC 3.4.17.13
   H2O + Two disacharide linked murein units, pentapeptide corsslinked tripeptide (A2pm->A2pm) (middle of chain) -> D-Alanyl-D-alanine + Two disacharide linked murein units, tripeptide crosslinked tripeptide (A2pm->A2pm) (middle of chain)  (periplasm)

8. Murein D,D-carboxypeptidase (murein5p5p) (periplasm), EC 3.4.16.4
   H2O + Two linked disacharide pentapeptide murein units (uncrosslinked, middle of chain) -> D-Alanine + Two linked disacharide pentapeptide and tetrapeptide murein units (uncrosslinked, middle of chain)  (periplasm)
   Genes: WP_070390916.1 or WP_070391020.1 or WP_070393968.1

9. Murein D,D-carboxypeptidase (murein5p4p) (periplasm), EC 3.4.16.4
   H2O + Two linked disacharide pentapeptide and tetrapeptide murein units (uncrosslinked, middle of chain) -> D-Alanine + Two linked disacharide tetrapeptide murein units (uncrosslinked, middle of chain)  (periplasm)
   Genes: WP_070390916.1 or WP_070391020.1 or WP_070393968.1

10. Murein polymerizing transglycosylase 2 (three linked units)
   Undecaprenyl-diphospho-N-acetylmuramoyl-(N-acetylglucosamine)-L-ala-D-glu-meso-2,6-diaminopimeloyl-D-ala-D-ala [cytosol] + Two linked disacharide pentapeptide murein units (uncrosslinked, middle of chain) [periplasm] -> H+ [cytosol] + Undecaprenyl diphosphate [cytosol] + Three linked disacharide pentapeptide murein units (uncrosslinked, middle of chain) [periplasm]
   Genes: WP_083305423.1

11. Murein crosslinking transpeptidase 1A:(A2pm->D-ala) (periplasm)
   Three linked disacharide pentapeptide murein units (uncrosslinked, middle of chain) -> 2 D-Alanine + Three disacharide linked murein units (pentapeptide crosslinked tetrapeptide (A2pm->D-ala) tetrapeptide corsslinked tetrapeptide (A2pm->D-ala)) (middle of chain)  (periplasm)
   Genes: WP_070392290.1

12. Murein D,D-carboxypeptidase (murein5px4px4p) (periplasm), EC 3.4.16.4
   H2O + Three disacharide linked murein units (pentapeptide crosslinked tetrapeptide (A2pm->D-ala) tetrapeptide corsslinked tetrapeptide (A2pm->D-ala)) (middle of chain) -> D-Alanine + Three disacharide linked murein units (tetrapeptide crosslinked tetrapeptide (A2pm->D-ala) & tetrapeptide corsslinked tetrapeptide (A2pm->D-ala)) (middle of chain)  (periplasm)
   Genes: WP_070390916.1 or WP_070391020.1 or WP_070393968.1

Subsystem: Murein Biosynthesis